Organism: Fulvivirga imtechensis AK7. Proteins placed by automatic annotation (unreviewed entries).

Sub-pathway: iminoaspartate from L-aspartate (oxidase route)
Step 1 of 1: L-aspartate oxidase (EC 1.4.3.16). Genes: C900_04997 (L8JKZ0)
  L-aspartate + O2 = iminosuccinate + H2O2 [RHEA:25876]

Sub-pathway: nicotinate D-ribonucleotide from nicotinate
Step 1 of 1: nicotinate phosphoribosyltransferase (EC 6.3.4.21). Genes: C900_00331 (L8JM80)
  5-phospho-alpha-D-ribose 1-diphosphate + nicotinate + ATP + H2O = nicotinate beta-D-ribonucleotide + ADP + phosphate + diphosphate [RHEA:36163]

Sub-pathway: quinolinate from L-kynurenine
Step 1 of 3: kynurenine 3-monooxygenase (EC 1.14.13.9). Genes: kmo (C900_03222, L8JTS9)
  L-kynurenine + NADPH + O2 + H(+) = 3-hydroxy-L-kynurenine + NADP(+) + H2O [RHEA:20545]
Step 2 of 3: kynureninase (EC 3.7.1.3). Genes: kynU (C900_03221, L8JRW0)
  L-kynurenine + H2O = anthranilate + L-alanine + H(+) [RHEA:16813]
  3-hydroxy-L-kynurenine + H2O = 3-hydroxyanthranilate + L-alanine + H(+) [RHEA:25143]
Step 3 of 3: 3-hydroxyanthranilate 3,4-dioxygenase (EC 1.13.11.6). Genes: nbaC (C900_03219, L8JPP8)
  3-hydroxyanthranilate + O2 = (2Z,4Z)-2-amino-3-carboxymuconate 6-semialdehyde [RHEA:17953]

Sub-pathway: quinolinate from iminoaspartate
Step 1 of 1: quinolinate synthase (EC 2.5.1.72). Genes: nadA (C900_04996, L8JPM1)
  iminosuccinate + dihydroxyacetone phosphate = quinolinate + phosphate + 2 H2O + H(+) [RHEA:25888]

Sub-pathway: nicotinate D-ribonucleotide from quinolinate
Step 1 of 1: nicotinate-nucleotide diphosphorylase (carboxylating) (EC 2.4.2.19). Genes: C900_04493 (L8JMD2)
  nicotinate beta-D-ribonucleotide + CO2 + diphosphate = quinolinate + 5-phospho-alpha-D-ribose 1-diphosphate + 2 H(+) [RHEA:12733]

Sub-pathway: deamido-NAD(+) from nicotinate D-ribonucleotide
Step 1 of 1: nicotinate-nucleotide adenylyltransferase (EC 2.7.7.18). Genes: C900_01014 (L8JV14)
  nicotinate beta-D-ribonucleotide + ATP + H(+) = deamido-NAD(+) + diphosphate [RHEA:22860]

Sub-pathway: NAD(+) from deamido-NAD(+) (L-Gln route)
Step 1 of 1: NAD(+) synthase (glutamine-hydrolyzing) (EC 6.3.5.1). Genes: C900_01622 (L8JU90)
  deamido-NAD(+) + L-glutamine + ATP + H2O = L-glutamate + AMP + diphosphate + NAD(+) + H(+) [RHEA:24384]

Pathway: NAD(+) biosynthesis (cofactor biosynthesis) in Fulvivirga imtechensis AK7.
